A KEGG organism pathway
Organism: Aliarcobacter butzleri RM4018 (Prokaryotes > Bacteria > Campylobacterota > Aliarcobacter)
Derived from the reference map by orthology, which does not show that the pathway is active here.

Reaction sequence 1
Step 1: Acetyl-CoA <=> Acetyl phosphate. Acetyl-CoA + Orthophosphate <=> CoA + Acetyl phosphate (R00230, EC 2.3.1.8). Catalysed by phosphate acetyltransferase: pta (Abu_0493).
Step 2: Acetyl phosphate <=> Acetate. ATP + Acetate <=> ADP + Acetyl phosphate (R00315, EC 2.7.2.1). Catalysed by acetate kinase: ackA1 (Abu_0492), ackA2 (Abu_0494), ackA3 (Abu_0496).

Name of this pathway: Taurine and hypotaurine metabolism - Aliarcobacter butzleri RM4018
KEGG pathway abu00430
Class: Metabolism > Metabolism of other amino acids

Modules complete in this genome
* Phosphate acetyltransferase-acetate kinase pathway, acetyl-CoA => acetate (M00579)
